One subsystem of 244292.6 (emmamglass/ProbioticsAndWomensHealth), a genome-scale metabolic model of Mycobacterium nebraskense: 5 reactions and 6 genes.
The model file names no subsystems; reactions are grouped by the subsystem or pathway that their identifiers have in BiGG, VMH, KEGG or MetaCyc, so a group may be only a fragment of its pathway.
Gene identifiers with a prefix, such as spun:BFF78_27100, appear to be sequence matches in KEGG and can belong to other species.

1. D-Chiro-Inositol:Nad+ Oxidoreductase, EC 1.1.1.18, 1.1.1.369
   (+)-chiro-inositol + NAD <-> (2R,3R,4S,5S,6R)-2,3,4,5,6-pentahydroxycyclohexanone + NADH + H+  (cytosol)
   Genes: spun:BFF78_27100 or labr:CHH27_23785

2. 1D-myo-Inositol 1-phosphate phosphohydrolase, EC 3.1.3.25
   Inositol 1-phosphate + H2O -> Phosphate + L-Inositol  (cytosol)
   Genes: mmal:CKJ54_16005 or mchi:AN480_15750

3. 1D-myo-Inositol 4-phosphate phosphohydrolase, EC 3.1.3.25
   Inositol 4-phosphate + H2O -> Phosphate + L-Inositol  (cytosol)
   Genes: mmal:CKJ54_16005 or mchi:AN480_15750

4. 2,4,6/3,5-Pentahydroxycyclohexanone hydro-lyase, EC 4.2.1.44
   2-Inosose -> DKDI + H2O  (cytosol)
   Genes: atu:Atu5434

5. Myo-Inositol-Hexaphosphate 3-Phosphohydrolase, EC 3.1.3.62, 3.1.3.8
   Phytate + H2O <-> Inositol 1,2,4,5,6-pentakisphosphate + Phosphate  (cytosol)
   Genes: mno:Mnod_1936

Genes: spun:BFF78_27100, labr:CHH27_23785, mmal:CKJ54_16005, mchi:AN480_15750, atu:Atu5434, mno:Mnod_1936

Subsystem: Inositol phosphate metabolism